UMP biosynthesis via salvage pathway in Falsigemmobacter faecalis

Class: Pyrimidine metabolism. Proteins placed by automatic annotation (unreviewed entries).

Sub-pathway: UMP from uracil
Step 1 of 1: uracil phosphoribosyltransferase (EC 2.4.2.9). Genes: upp (EG244_04820, A0A3P3DRY9)
  UMP + diphosphate = 5-phospho-alpha-D-ribose 1-diphosphate + uracil [RHEA:13017]
